# Lipid metabolism > lipid droplet-associated activities > associated factor (LDAP)

Organism: Schrenkiella parvula
Source: MapMan bin assignment (PLAZA 5.0)

Genes assigned to this bin (3):
- Sp3g04330
- Sp4g29710
- Sp5g22310

Identifier: 5.9.5
Parent bin: Lipid metabolism > lipid droplet-associated activities
